Organism: Natranaerobius thermophilus JW/NM-WN-LF. Proteins placed by automatic annotation (unreviewed entries).

Member: cysteine desulfurase (EC 2.8.1.7). Genes: iscS (Nther_0302, B2A4X8)
  (sulfur carrier)-H + L-cysteine = (sulfur carrier)-SH + L-alanine [RHEA:43892]

Pathway: iron-sulfur cluster biosynthesis (cofactor biosynthesis) in Natranaerobius thermophilus JW/NM-WN-LF.
